Glycogen biosynthesis in Paraburkholderia acidiphila

Class: Glycan biosynthesis. Proteins placed by automatic annotation (unreviewed entries).

Member: glucose-1-phosphate adenylyltransferase (EC 2.7.7.27). Genes: glgC (FAZ97_08630, A0A7Z2J891)
  alpha-D-glucose 1-phosphate + ATP + H(+) = ADP-alpha-D-glucose + diphosphate [RHEA:12120]
Member: starch synthase (EC 2.4.1.21). Genes: glgA (FAZ97_08635, A0A7Z2J7V0)
  [(1->4)-alpha-D-glucosyl](n) + ADP-alpha-D-glucose = [(1->4)-alpha-D-glucosyl](n+1) + ADP + H(+) [RHEA:18189]
Other members. Genes: glgB (FAZ97_22155, A0A7Z2G9K8)
